IMP biosynthesis via de novo pathway in Hydrogenovibrio marinus

Class: Purine metabolism. Proteins placed by automatic annotation (unreviewed entries).

Sub-pathway: IMP from 5-formamido-1-(5-phospho-D-ribosyl)imidazole-4-carboxamide
Step 1 of 1: IMP cyclohydrolase (EC 3.5.4.10); phosphoribosylaminoimidazolecarboxamide formyltransferase (EC 2.1.2.3). Genes: purH (EI16_09300, A0A066ZSG6)
  IMP + H2O = 5-formamido-1-(5-phospho-D-ribosyl)imidazole-4-carboxamide [RHEA:18445]
  (6R)-10-formyltetrahydrofolate + 5-amino-1-(5-phospho-beta-D-ribosyl)imidazole-4-carboxamide = 5-formamido-1-(5-phospho-D-ribosyl)imidazole-4-carboxamide + (6S)-5,6,7,8-tetrahydrofolate [RHEA:22192]

Sub-pathway: N(1)-(5-phospho-D-ribosyl)glycinamide from 5-phospho-alpha-D-ribose 1-diphosphate
Step 1 of 2: amidophosphoribosyltransferase (EC 2.4.2.14). Genes: purF (EI16_04140, A0A066ZNU9)
  5-phospho-beta-D-ribosylamine + L-glutamate + diphosphate = 5-phospho-alpha-D-ribose 1-diphosphate + L-glutamine + H2O [RHEA:14905]

Sub-pathway: N(2)-formyl-N(1)-(5-phospho-D-ribosyl)glycinamide from N(1)-(5-phospho-D-ribosyl)glycinamide (10-formyl THF route)
Step 1 of 1: phosphoribosylglycinamide formyltransferase 1 (EC 2.1.2.2). Genes: purN (EI16_01410, A0A066ZN93)
  N(1)-(5-phospho-beta-D-ribosyl)glycinamide + (6R)-10-formyltetrahydrofolate = N(2)-formyl-N(1)-(5-phospho-beta-D-ribosyl)glycinamide + (6S)-5,6,7,8-tetrahydrofolate + H(+) [RHEA:15053]

Sub-pathway: N(2)-formyl-N(1)-(5-phospho-D-ribosyl)glycinamide from N(1)-(5-phospho-D-ribosyl)glycinamide (formate route)
Step 1 of 1: phosphoribosylglycinamide formyltransferase 2 (EC 6.3.1.21). Genes: purT (EI16_07765, A0A066ZVA8)
  N(1)-(5-phospho-beta-D-ribosyl)glycinamide + formate + ATP = N(2)-formyl-N(1)-(5-phospho-beta-D-ribosyl)glycinamide + ADP + phosphate + H(+) [RHEA:24829]

Sub-pathway: 5-amino-1-(5-phospho-D-ribosyl)imidazole from N(2)-formyl-N(1)-(5-phospho-D-ribosyl)glycinamide
Step 1 of 2: phosphoribosylformylglycinamidine synthase (EC 6.3.5.3). Genes: purL (EI16_11880, A0A066ZXA9)
  N(2)-formyl-N(1)-(5-phospho-beta-D-ribosyl)glycinamide + L-glutamine + ATP + H2O = 2-formamido-N(1)-(5-O-phospho-beta-D-ribosyl)acetamidine + L-glutamate + ADP + phosphate + H(+) [RHEA:17129]
Step 2 of 2: phosphoribosylformylglycinamidine cyclo-ligase (EC 6.3.3.1). Genes: purM (EI16_01415, A0A066ZME7)
  2-formamido-N(1)-(5-O-phospho-beta-D-ribosyl)acetamidine + ATP = 5-amino-1-(5-phospho-beta-D-ribosyl)imidazole + ADP + phosphate + H(+) [RHEA:23032]

Sub-pathway: 5-amino-1-(5-phospho-D-ribosyl)imidazole-4-carboxylate from 5-amino-1-(5-phospho-D-ribosyl)imidazole (N5-CAIR route)
Step 1 of 2: 5-(carboxyamino)imidazole ribonucleotide synthase (EC 6.3.4.18). Genes: purK (EI16_05075, A0A066ZPH1)
  5-amino-1-(5-phospho-beta-D-ribosyl)imidazole + hydrogencarbonate + ATP = 5-carboxyamino-1-(5-phospho-D-ribosyl)imidazole + ADP + phosphate + 2 H(+) [RHEA:19317]

Sub-pathway: 5-amino-1-(5-phospho-D-ribosyl)imidazole-4-carboxamide from 5-amino-1-(5-phospho-D-ribosyl)imidazole-4-carboxylate
Step 1 of 2: phosphoribosylaminoimidazolesuccinocarboxamide synthase (EC 6.3.2.6). Genes: purC (EI16_05780, A0A066ZU61)
  5-amino-1-(5-phospho-D-ribosyl)imidazole-4-carboxylate + L-aspartate + ATP = (2S)-2-[5-amino-1-(5-phospho-beta-D-ribosyl)imidazole-4-carboxamido]succinate + ADP + phosphate + 2 H(+) [RHEA:22628]
Step 2 of 2: adenylosuccinate lyase (EC 4.3.2.2). Genes: EI16_01855 (A0A066ZXK0)
  (2S)-2-[5-amino-1-(5-phospho-beta-D-ribosyl)imidazole-4-carboxamido]succinate = 5-amino-1-(5-phospho-beta-D-ribosyl)imidazole-4-carboxamide + fumarate [RHEA:23920]
  N(6)-(1,2-dicarboxyethyl)-AMP = fumarate + AMP [RHEA:16853]

Sub-pathway: formate from 10-formyl-5,6,7,8-tetrahydrofolate
Step 1 of 1: formyltetrahydrofolate deformylase (EC 3.5.1.10). Genes: purU (EI16_07910, A0A066ZRW8)
  (6R)-10-formyltetrahydrofolate + H2O = (6S)-5,6,7,8-tetrahydrofolate + formate + H(+) [RHEA:19833]
